Path2Models BMID000000141055: Riboflavin metabolism
Organism: Glycine max
8 reactions and 9 genes.
The model assigns no subsystems; reactions are grouped by the KEGG pathway of their KEGG reaction, so a group may be only a fragment of its pathway. Arrows are two-way because the pipeline did not curate directions.

1. ATP:riboflavin 5'-phosphotransferase, EC 2.7.1.26
   H(+) + flavin mononucleotide + ADP <=> riboflavin + ATP  (intracellular)
   Genes: LOC100811525

2. 6,7-Dimethyl-8-(1-D-ribityl)lumazine:6,7-dimethyl-8-(1-D-ribityl)lumazine 2,3-butanediyltransferase, EC 2.5.1.9
   H(+) + riboflavin + 5-amino-6-(D-ribitylamino)uracil <=> H(+) + 2 6,7-dimethyl-8-(1-D-ribityl)lumazine  (intracellular)
   Genes: LOC100809163

3. 5-amino-6-(D-ribitylamino)uracil butanedionetransferase, EC 2.5.1.78, 2.5.1.9
   H(+) + 6,7-dimethyl-8-(1-D-ribityl)lumazine + 2 H2O + phosphate <=> H(+) + 1-deoxy-L-glycero-tetrulose 4-phosphate + 5-amino-6-(D-ribitylamino)uracil  (intracellular)
   Genes: LOC100818483

4. D-ribulose 5-phosphate formate-lyase (L-3,4-dihydroxybutan-2-one 4-phosphate-forming), EC 4.1.99.12
   H(+) + 1-deoxy-L-glycero-tetrulose 4-phosphate + formate <=> D-ribulose 5-phosphate(2-)  (intracellular)
   Genes: LOC100782332 or LOC100786573 or LOC100791378 or LOC100801046

5. CTP:riboflavin 5'-phosphotransferase, EC 2.7.1.161
   H(+) + CDP + flavin mononucleotide <=> riboflavin + CTP(3-)  (intracellular)
   Genes: LOC100811525

6. GTP 7,8-8,9-dihydrolase (diphosphate-forming), EC 3.5.4.25
   3 H2O + GTP <=> 2 H(+) + diphosphate(3-) + formate + 2,5-diamino-4-hydroxy-6-(5-phosphonatoribosylamino)pyrimidine(3-)  (intracellular)
   Genes: LOC100782332 or LOC100786573 or LOC100791378 or LOC100801046

7. 2,5-Diamino-6-hydroxy-4-(5-phosphoribosylamino)-pyrimidine 2-aminohydrolase, EC 3.5.4.26
   H(+) + H2O + 2,5-diamino-4-hydroxy-6-(5-phosphonatoribosylamino)pyrimidine(3-) <=> NH4(+) + 5-amino-6-(5-phospho-D-ribosylamino)uracil  (intracellular)
   Genes: LOC100786393 or LOC100789675

8. 5-amino-6-(5-phosphoribitylamino)uracil:NADP+ 1'-oxidoreductase, EC 1.1.1.193
   H(+) + 5-amino-6-(5-phospho-D-ribosylamino)uracil + NADPH <=> 5-amino-6-(5-phospho-D-ribitylamino)uracil + NADP(+)  (intracellular)
   Genes: LOC100786393 or LOC100789675

Genes: LOC100782332, LOC100786573, LOC100791378, LOC100801046, LOC100811525, LOC100786393, LOC100789675, LOC100818483, LOC100809163